Vertebral, Cardiac, Renal, and Limb Defects Syndrome 1
Mus musculus, Rat Genome Database disease ontology annotations

An autosomal recessive congenital malformation syndrome characterized by vertebral segmentation abnormalities, congenital cardiac defects, renal defects, and distal mild limb defects. (OMIM)

Identifier: DOID:9005044
Synonyms: 3-HYDROXYANTHRANILIC ACIDEMIA; congenital NAD deficiency disorder 1; HAAO-RELATED DISORDER; VCRL1
Parent terms: is a Vertebral, Cardiac, Renal, and Limb Defects Syndromes
Evidence codes: ISO sequence orthology

Genes annotated directly (2):
- Nadsyn1 (NAD synthetase 1): ISO from ClinVar PMID:31883644
- Haao (3-hydroxyanthranilate 3,4-dioxygenase): ISO from OMIM; ISO from ClinVar PMID:25741868
